FAD biosynthesis in Mogibacterium diversum

Class: Cofactor biosynthesis. Proteins placed by automatic annotation (unreviewed entries).

Sub-pathway: FAD from FMN
Step 1 of 1: FAD synthase (EC 2.7.7.2); riboflavin kinase (EC 2.7.1.26). Genes: C5Q96_03260 (A0A2S0L3Q5)
  FMN + ATP + H(+) = FAD + diphosphate [RHEA:17237]
  riboflavin + ATP = FMN + ADP + H(+) [RHEA:14357]
